Beta-carotene biosynthesis in Colletotrichum incanum

Class: Carotenoid biosynthesis. Proteins placed by automatic annotation (unreviewed entries).

Member: lycopene beta-cyclase (EC 5.5.1.19); 15-cis-phytoene synthase (EC 2.5.1.32). Genes: CI238_12218 (A0A167B520)
  gamma-carotene = all-trans-beta-carotene [RHEA:32239]
  all-trans-lycopene = gamma-carotene [RHEA:32219]
  2 (2E,6E,10E)-geranylgeranyl diphosphate = 15-cis-phytoene + 2 diphosphate [RHEA:34475]
